stearate biosynthesis I (animals and fungi) in Enterocloster clostridioformis
Subsystem of YL32 (AGStecher/OMM12-Resource), a genome-scale metabolic model of Enterocloster clostridioformis. It holds 47 reactions.

- ATP + CoA + Butyrate → PPi + H+ + AMP + Butyryl-CoA in the cytosol. Butanoate:CoA ligase (AMP-forming) (EC 6.2.1.3), no gene assigned.
- ATP + CoA + fa1 → PPi + AMP + fa1coa in the cytosol. FACOAL140(ISO) (EC 6.2.1.3), no gene assigned.
- ATP + CoA + fa4 → PPi + AMP + fa4coa in the cytosol. FACOAL150(anteiso) (EC 6.2.1.3), no gene assigned.
- ATP + CoA + fa3 → PPi + AMP + fa3coa in the cytosol. FACOAL150(ISO) (EC 6.2.1.3), no gene assigned.
- ATP + CoA + fa6 → PPi + AMP + fa6coa in the cytosol. FACOAL160(ISO) (EC 6.2.1.3), no gene assigned.
- ATP + CoA + fa12 → PPi + AMP + fa12coa in the cytosol. FACOAL170(anteiso) (EC 6.2.1.3), no gene assigned.
- ATP + CoA + fa11 → PPi + AMP + fa11coa in the cytosol. FACOAL170(ISO) (EC 6.2.1.3), no gene assigned.
- ATP [cytosol] + CoA [cytosol] + H+ [extracellular space] + Decanoate [extracellular space] → PPi [cytosol] + 2 H+ [cytosol] + AMP [cytosol] + Decanoyl-CoA [cytosol]. fatty-acid-CoA ligase (decanoate transport via vectoral Co-A coupling) (EC 6.2.1.3), no gene assigned.
- H2O + Decanoyl-CoA → H+ + CoA + Decanoate in the cytosol. decanoyl-CoA hydrolase (EC 3.1.2.2), no gene assigned.
- ATP + CoA + Decanoate → PPi + H+ + AMP + Decanoyl-CoA in the cytosol. fatty-acid--CoA ligase (decanoate), peroxisomal (EC 6.2.1.3), no gene assigned.
- ATP [cytosol] + CoA [cytosol] + H+ [extracellular space] + ddca [extracellular space] → PPi [cytosol] + 2 H+ [cytosol] + AMP [cytosol] + Lauroyl-CoA [cytosol]. fatty-acid-CoA ligase (dodecanoate transport via vectoral Co-A coupling) (EC 6.2.1.3), no gene assigned.
- H2O + Lauroyl-CoA → H+ + CoA + ddca in the cytosol. lauroyl-CoA hydrolase (EC 3.1.2.2), no gene assigned.
- ATP + CoA + ddca → PPi + H+ + AMP + Lauroyl-CoA in the cytosol. acyl-coenzyme A ligase (EC 6.2.1.3), no gene assigned.
- ATP [cytosol] + CoA [cytosol] + H+ [extracellular space] + Myristic acid [extracellular space] → PPi [cytosol] + 2 H+ [cytosol] + AMP [cytosol] + Myristoyl-CoA [cytosol]. fatty-acid-CoA ligase (tetradecanoate transport via vectoral Co-A coupling) (EC 6.2.1.3), no gene assigned.
- H2O + Myristoyl-CoA → H+ + CoA + Myristic acid in the cytosol. myristoyl-CoA hydrolase (EC 3.1.2.2), no gene assigned.
- ATP + CoA + Myristic acid → PPi + H+ + AMP + Myristoyl-CoA in the cytosol. acyl-coenzyme A ligase (EC 6.2.1.3), no gene assigned.
- ATP [cytosol] + CoA [cytosol] + H+ [extracellular space] + tetradecenoate [extracellular space] → PPi [cytosol] + H+ [cytosol] + AMP [cytosol] + Tetradecenoyl-CoA [cytosol]. fatty-acid-CoA ligase (tetradecenoate transport via vectoral Co-A coupling) (EC 6.2.1.3), no gene assigned.
- ATP [cytosol] + CoA [cytosol] + H+ [extracellular space] + Palmitate [extracellular space] → PPi [cytosol] + 2 H+ [cytosol] + AMP [cytosol] + Palmitoyl-CoA [cytosol]. fatty-acid-CoA ligase (hexadecanoate transport via vectoral Co-A coupling) (EC 6.2.1.3), no gene assigned.
- H2O + Palmitoyl-CoA → H+ + CoA + Palmitate in the cytosol. Palmitoyl-CoA hydrolase (EC 3.1.2.2), no gene assigned.
- ATP + CoA + Palmitate → PPi + H+ + AMP + Palmitoyl-CoA in the cytosol. Palmitate:CoA ligase (AMP-forming) (EC 6.2.1.3), no gene assigned.
- ATP [cytosol] + CoA [cytosol] + H+ [extracellular space] + hexadecenoate [extracellular space] → PPi [cytosol] + H+ [cytosol] + AMP [cytosol] + Hexadecenoyl-CoA [cytosol]. fatty-acid-CoA ligase (hexadecenoate transport via vectoral Co-A coupling) (EC 6.2.1.3), no gene assigned.
- ATP [cytosol] + CoA [cytosol] + H+ [extracellular space] + ocdca [extracellular space] → PPi [cytosol] + 2 H+ [cytosol] + AMP [cytosol] + strcoa [cytosol]. fatty-acid-CoA ligase (octadecanoate transport via vectoral Co-A coupling) (EC 6.2.1.3), no gene assigned.
- H2O + strcoa → H+ + CoA + ocdca in the cytosol. Stearoyl-CoA hydrolase (EC 3.1.2.2), no gene assigned.
- ATP + CoA + ocdca → PPi + H+ + AMP + strcoa in the cytosol. acyl-coenzyme A ligase (EC 6.2.1.3), no gene assigned.
- ATP [cytosol] + CoA [cytosol] + H+ [extracellular space] + octadecenoate [extracellular space] → PPi [cytosol] + H+ [cytosol] + AMP [cytosol] + Octadecenoyl-CoA [cytosol]. fatty-acid-CoA ligase (octadecenoate transport via vectoral Co-A coupling) (EC 6.2.1.3), no gene assigned.
- ATP [cytosol] + CoA [cytosol] + H+ [extracellular space] + Hexanoate [extracellular space] → PPi [cytosol] + 2 H+ [cytosol] + AMP [cytosol] + Hexanoyl-CoA [cytosol]. fatty-acid-CoA ligase (hexanoate transport via vectoral Co-A coupling) (EC 6.2.1.3), no gene assigned.
- ATP [cytosol] + CoA [cytosol] + H+ [extracellular space] + octanoate [extracellular space] → PPi [cytosol] + 2 H+ [cytosol] + AMP [cytosol] + Octanoyl-CoA [cytosol]. fatty-acid-CoA ligase (octanoate transport via vectoral Co-A coupling) (EC 6.2.1.3), no gene assigned.
- ATP + CoA + octanoate → PPi + H+ + AMP + Octanoyl-CoA in the cytosol. octanoyl-CoA ligase (EC 6.2.1.3), no gene assigned.
- ATP + CoA + octadecynoate → PPi + AMP + Octadecynoyl-CoA in the cytosol. fatty-acid--CoA ligase (octadecynoate) (EC 6.2.1.3), no gene assigned.
- ATP + CoA + Fatty acid (Iso-C16:1) ⇌ PPi + H+ + AMP + Iso-C16:1 CoA in the cytosol. fatty-acid--CoA ligase (Iso-C16:1) (EC 6.2.1.3), no gene assigned.
- ATP + CoA + Fatty acid (Anteiso-C17:1) ⇌ PPi + H+ + AMP + Anteiso-C17:1 CoA in the cytosol. fatty-acid--CoA ligase (anteiso-C17:1) (EC 6.2.1.3), no gene assigned.
- ATP + CoA + Fatty acid (Iso-C17:1) ⇌ PPi + H+ + AMP + Iso-C17:1 CoA in the cytosol. fatty-acid--CoA ligase (Iso-C17:1) (EC 6.2.1.3), no gene assigned.
- ATP + CoA + fa1 → PPi + AMP + Iso-C14:0 CoA in the cytosol. fatty-acid--CoA ligase (Iso-C14:0) (EC 6.2.1.3), no gene assigned.
- ATP + CoA + fa4 → PPi + AMP + Anteiso-C15:0 CoA in the cytosol. fatty-acid--CoA ligase (anteiso-C15:0) (EC 6.2.1.3), no gene assigned.
- ATP + CoA + fa3 → PPi + AMP + Iso-C15:0 CoA in the cytosol. fatty-acid--CoA ligase (Iso-C15:0) (EC 6.2.1.3), no gene assigned.
- ATP + CoA + fa6 → PPi + AMP + Iso-C16:0 CoA in the cytosol. fatty-acid--CoA ligase (Iso-C16:0) (EC 6.2.1.3), no gene assigned.
- ATP + CoA + fa11 → PPi + AMP + Iso-C17:0 CoA in the cytosol. fatty-acid--CoA ligase (Iso-C17:0) (EC 6.2.1.3), no gene assigned.
- H2O + Icosanoyl-CoA → 2 H+ + CoA + Arachidic acid in the cytosol. Icosanoyl-CoA hydrolase (EC 3.1.2.2), no gene assigned.
- H2O + Oleoyl-CoA → H+ + CoA + Oleate in the cytosol. Oleoyl-CoA hydrolase (EC 3.1.2.2), no gene assigned.
- ATP + CoA + Oleate → PPi + H+ + AMP + cis-octadec-9-enoyl-coa in the cytosol. acyl coa transferase (c18:1(c9)) (EC 6.2.1.3), no gene assigned.
- H2O + Linoleoyl-CoA → 2 H+ + CoA + Linoleate in the cytosol. Linoleoyl-CoA hydrolase (EC 3.1.2.2), no gene assigned.
- H2O + alpha-Linolenoyl-CoA → 2 H+ + CoA + Linolenate in the cytosol. rxn11713 (EC 3.1.2.2), no gene assigned.
- H2O + (5Z,8Z,11Z,14Z,17Z)-Icosapentaenoyl-CoA → 2 H+ + CoA + Eicosapentaenoic acid in the cytosol. rxn11714 (EC 3.1.2.2), no gene assigned.
- H2O + (4Z,7Z,10Z,13Z,16Z,19Z)-Docosahexaenoyl-CoA → 2 H+ + CoA + Docosahexaenoic acid in the cytosol. rxn11715 (EC 3.1.2.2), no gene assigned.
- H2O + gamma-Linolenoyl-CoA → 2 H+ + CoA + Gamolenic acid in the cytosol. rxn11716 (EC 3.1.2.2), no gene assigned.
- H2O + 8,11,14-Icosatrienoyl-CoA → 2 H+ + CoA + 8,11,14-Icosatrienoate in the cytosol. rxn11717 (EC 3.1.2.2), no gene assigned.
- H2O + Arachidonyl-CoA → 2 H+ + CoA + Arachidonate in the cytosol. rxn11718 (EC 3.1.2.2), no gene assigned.